Fatty acid synthesis in Ilumatobacter nonamiensis YM16 303
Subsystem of EMBL GEMs Ilumatobacter nonamiensis YM16 303, a genome-scale metabolic model of Ilumatobacter nonamiensis YM16 303. It holds 4 reactions and 2 genes.
The model file names no subsystems; reactions are grouped by the subsystem or pathway that their identifiers have in BiGG, VMH, KEGG or MetaCyc, so a group may be only a fragment of its pathway.

- 3 H+ + Malonyl-[acyl-carrier protein] + 2 NADPH + Octadecanoyl-ACP (n-C18:0ACP) => Acyl carrier protein + CO2 + H2O + 2 NADP+ + Eicosanoyl-ACP (n-C20:0) in the cytosol. Fatty acid biosynthesis (n-C20:0), no gene assigned.
- Acetyl-CoA + 23 H+ + 8 Malonyl-CoA + 16 NADPH => 8 CO2 + 9 CoA + 7 H2O + 16 NADP+ + Octadecanoate (n-C18:0) in the cytosol. B-ketoacyl synthetase (octadecanoate) (EC 2.3.1.41), encoded by WP_040493088.1 and WP_040493091.1.
- Acetyl-CoA + 22 H+ + 8 Malonyl-CoA + 15 NADPH => 8 CO2 + 9 CoA + 7 H2O + 15 NADP+ + Octadecenoate (n-C18:1) in the cytosol. B-ketoacyl synthetase (n-C18:1), encoded by WP_040493088.1 and WP_040493091.1.
- Acetyl-CoA + 19 H+ + 7 Malonyl-CoA + 13 NADPH => 7 CO2 + 8 CoA + 6 H2O + Hexadecenoate (n-C16:1) + 13 NADP+ in the cytosol. B-ketoacyl synthetase (n-C16:1), encoded by WP_040493088.1 and WP_040493091.1.